octanoyl-[acyl-carrier protein] biosynthesis (mitochondria, yeast) in Chlorella ohadii
Subsystem of Chlorella Ohadii GEM (fayazsoleymani/c_ohadii_GEM), a genome-scale metabolic model of Chlorella ohadii. It holds 11 reactions and 17 genes.

reaction | equation | compartment | EC | gene rule | PMID
D-lactate dehydrogenase (cytochrome) | 2 Cytochromes-C-Oxidized + (R)-lactate -> 2 Cytochromes-C-Reduced + 2 H+ + pyruvate | chloroplast | 1.1.2.4 | KAI7837750.1 | -
beta-ketopalmityl-[acp] synthase;myristoyl-[acyl-carrier protein]:malonyl-[acyl-carrier protein] C-acyltransferase (decarboxylating);3-oxo-palmitoyl-[acp] synthase | Myristoyl-ACPs + H+ + Malonyl-[acyl-carrier protein] -> 3-oxo-palmitoyl-ACPs + CO2 + Acyl-carrier protein | chloroplast | 2.3.1.179, 2.3.1.41 | KAI7840743.1 or KAI7840744.1 | -
omega,E,E,E-geranyl-geranyl diphosphate synthase;farnesyltranstransferase;geranylgeranyl pyrophosphate synthase;geranylgeranyl diohosphate synthase;geranylgeranyl diphosphate synthase;fusicoccadiene synthase | isopentenyl diphosphate + (2E,6E)-farnesyl diphosphate -> geranylgeranyl diphosphate + diphosphate | thylakoidPlastid | 2.5.1.29 | KAI7838529.1 | -
lipoyl synthase | Octanoylated-Gcv-H + 2 Reduced-2Fe-2S-Ferredoxins + 2 S-adenosyl-L-methionine + 2 Sulfurated-Sulfur-Acceptors -> 2 Oxidized-2Fe-2S-Ferredoxins + 2 Unsulfurated-Sulfur-Acceptors + 2 5'-deoxyadenosine + 2 L-methionine + PROTEIN-LIPOYLLYSINE | cytoplasm | 2.8.1.8 | KAI7835371.1 and KAI7838168.1 | -
1,2-dihydroxy-5-(methylthio)pent-1-en-3-one:oxygen oxidoreductase (formate-forming);acireductone dioxygenase [iron(II)-requiring] | 1,2-dihydroxy-5-(methylsulfanyl)pent-1-en-3-one + oxygen -> 4-(methylsulfanyl)-2-oxobutanoate + formate + H+ | cytoplasm | 1.13.11.54 | KAI7843768.1 | -
L-ascorbate peroxidase | 2 L-ascorbate + 2 H+ + hydrogen peroxide -> 2 monodehydroascorbate radical + 2 H2O | thylakoidPlastid | - | KAI7836016.1 | -
methionine-(R)-sulfoxide reductase;methionine sulfoxide reductase | L-methionine-(R)-S-oxide + Red-Thioredoxin -> Ox-Thioredoxin + H2O + L-methionine | cytoplasm | 1.8.4.14 | KAI7842995.1 or KAI7842722.1 or KAI7839808.1 | -
lysophospholipid lesqueroloyltransferase | lesqueroloyl-CoA + Glycerolipids -> CPD-17400 + coenzyme A | endoplasmicReticulum | 2.3.1.23 | KAI7837279.1 | -
1-monoacylglycerol acylhydrolase;monoacylglycerol lipase;Monoglyceride lipase | 1-Acyl-sn-glycerols + H2O -> glycerol + H+ + Fatty-Acids | cytoplasm | 3.1.1.23 | KAI7838071.1 or KAI7841660.1 | -
[acp] S-malonyltransferase;malonyl CoA-acyl carrier protein transacylase;malonyl CoA-acyl carrier protein transacylase, mitochondrial;[acyl-carrier protein] S-malonyltransferase;malonyl-CoA:ACP transacylase;[acyl-carrier-protein] S-malonyltransferase_mitochondrion | malonyl-CoA + Acyl-carrier protein -> coenzyme A + Malonyl-[acyl-carrier protein] | mitochondrion | - | KAI7843773.1 | -
3-oxoacyl-[ACP] reductase;NADPH-dependent beta-ketoacyl reductase;3-oxoacyl-[acyl-carrier-protein] reductase;(3R)-3-hydroxyacyl-[acyl-carrier protein]:NADP+ oxidoreductase_chloroplast | H+ + NADPH + B-KETOACYL-ACP -> OH-ACYL-ACP + NADP+ | chloroplast | 1.1.1.100 | KAI7836863.1 or KAI7842249.1 | -

Genes: KAI7837750.1, KAI7840743.1, KAI7840744.1, KAI7838529.1, KAI7835371.1, KAI7838168.1, KAI7843768.1, KAI7836016.1, KAI7842995.1, KAI7842722.1, KAI7839808.1, KAI7837279.1, KAI7838071.1, KAI7841660.1, KAI7843773.1, KAI7836863.1, KAI7842249.1